Path2Models BMID000000141266: Various types of N-glycan biosynthesis
Organism: Candida glabrata (strain ATCC 2001 / CBS 138 / JCM 3761 / NBRC 0622 / NRRL Y-65)
13 reactions and 19 genes.
The model assigns no subsystems; reactions are grouped by the KEGG pathway of their KEGG reaction, so a group may be only a fragment of its pathway. Arrows are two-way because the pipeline did not curate directions.

- 4 H2O + MNXM6479 ⇌ 4 D-mannopyranose + MNXM9328 in the intracellular. R05982_c (EC 3.2.1.113), encoded by CAGL0F01771g or CAGL0M00528g. KEGG R05982.
- H2O + MNXM6479 ⇌ D-mannopyranose + MNXM7899 in the intracellular. alpha 1,2-mannosyloligosaccharide alpha-D-mannohydrolase (EC 3.2.1.113), encoded by CAGL0F01771g or CAGL0M00528g. KEGG R06722.
- MNXM13328 + GDP(2-) ⇌ MNXM7899 + GDP-alpha-D-mannose in the intracellular. MNXR60861_i (EC 2.4.1.232), encoded by CAGL0A01738g. KEGG R08599.
- GDP-alpha-D-mannose + MNXM9326 ⇌ GDP(2-) + (alpha-D-Mannosyl)4-beta-D-mannosyl-diacetylchitobiosyldiphosphodolichol in the intracellular. glycosyl transferase family 1 protein (EC 2.4.1.131), encoded by CAGL0D01122g. KEGG R06128.
- Dolichyl phosphate + MNXM9262 ⇌ Dolichyl phosphate D-mannose + (alpha-D-Mannosyl)4-beta-D-mannosyl-diacetylchitobiosyldiphosphodolichol in the intracellular. R06258_c (EC 2.4.1.258), encoded by CAGL0A04587g. KEGG R06258.
- Dolichyl phosphate + MNXM9273 ⇌ Dolichyl phosphate D-mannose + MNXM9265 in the intracellular. MNXR36298_i (EC 2.4.1.260), encoded by CAGL0M10769g. KEGG R06260.
- Dolichyl phosphate D-mannose + MNXM9273 ⇌ (alpha-D-Mannosyl)8-beta-D-mannosyl-diacetylchitobiosyldiphosphodolichol + Dolichyl phosphate in the intracellular. R06261_c (EC 2.4.1.261), encoded by CAGL0K05005g. KEGG R06261.
- GDP(2-) + alpha-D-Mannosyl-beta-D-mannosyl-diacetylchitobiosyldiphosphodolichol ⇌ beta-D-Mannosyldiacetylchitobiosyldiphosphodolichol + GDP-alpha-D-mannose in the intracellular. GDPmannose:glycolipid 1,3-alpha-D-mannosyltransferase (EC 2.4.1.132), encoded by CAGL0M05731g. KEGG R05002, R05973.
- GDP(2-) + beta-D-Mannosyldiacetylchitobiosyldiphosphodolichol ⇌ N,N'-Diacetylchitobiosyldiphosphodolichol + GDP-alpha-D-mannose in the intracellular. GDPmannose:chitobiosyldiphosphodolichol beta-D-mannosyltransferase (EC 2.4.1.142), encoded by CAGL0K12342g. KEGG R04502, R05972.
- H(+) + UDP + N,N'-Diacetylchitobiosyldiphosphodolichol ⇌ UDP-N-acetyl-alpha-D-glucosamine(2-) + N-Acetyl-D-glucosaminyldiphosphodolichol in the intracellular. UDP-N-acetyl-D-glucosamine:N-acetyl-D-glucosaminyl diphosphodolichol N-acetyl-D-glucosaminyltransferase (EC 2.4.1.141), encoded by CAGL0E04180g or CAGL0D06270g. KEGG R04494, R05970.
- GDP-alpha-D-mannose + MNXM9296 ⇌ GDP(2-) + MNXM9326 in the intracellular. GDP-mannose:glycolipid 1,2-alpha-D-mannosyltransferase (EC 2.4.1.131), encoded by CAGL0D01122g. KEGG R06127.
- GDP(2-) + MNXM9296 ⇌ alpha-D-Mannosyl-beta-D-mannosyl-diacetylchitobiosyldiphosphodolichol + GDP-alpha-D-mannose in the intracellular. GDP-D-mannose:D-Man-alpha-(1->3)-D-Man-beta-(1->4)-D-GlcNAc-beta-(1->4)-D-GlcNAc-diphosphodolichol alpha-6-mannosyltransferase (EC 2.4.1.257), encoded by CAGL0M05731g. KEGG R06238.
- Dolichyl diphosphate + MNXM9288 ⇌ Protein asparagine + MNXM9308 in the intracellular. R05976_c (EC 2.4.99.18), encoded by CAGL0A00209g or CAGL0B04499g or CAGL0D05742g or CAGL0G07040g or CAGL0I00704g or CAGL0I04125g or CAGL0J08569g or CAGL0L02365g. KEGG R05976.

Genes: CAGL0E04180g, CAGL0D06270g, CAGL0M10769g, CAGL0A04587g, CAGL0F01771g, CAGL0M00528g, CAGL0D01122g, CAGL0A00209g, CAGL0B04499g, CAGL0D05742g, CAGL0G07040g, CAGL0I00704g, CAGL0I04125g, CAGL0J08569g, CAGL0L02365g, CAGL0M05731g, CAGL0K12342g, CAGL0K05005g, CAGL0A01738g